Vesicle trafficking > ER export trafficking > vesicle tethering > TRAPP-I tethering complex > component TRAPPC4/TRS23
Petunia axillaris, MapMan bin assignment (PLAZA 5.0)

Identifier: 22.1.3.1.4
Parent bin: Vesicle trafficking > ER export trafficking > vesicle tethering > TRAPP-I tethering complex

Genes assigned to this bin (2):
- Peaxi162Scf00357g00620
- Peaxi162Scf00672g00088
